Riboflavin metabolism - Bicyclus anynana (squinting bush brown)
KEGG pathway bany00740
Organism: Bicyclus anynana (squinting bush brown) (Eukaryotes > Animals > Insects > Lepidoptera)
Genes are placed on KEGG's reference pathway by orthology. The organism may not use every step.
Class: Metabolism > Metabolism of cofactors and vitamins

## Reactions
  Riboflavin => FMN. ATP + Riboflavin <=> ADP + FMN (R00549, EC 2.7.1.26). Catalysed by riboflavin kinase: Rfk (112055488).
  FMN => FAD. ATP + FMN <=> Diphosphate + FAD (R00161, EC 2.7.7.2). Catalysed by FAD synthetase: 112045210.
  FMN => Riboflavin. FMN + H2O <=> Riboflavin + Orthophosphate (R00548, EC 3.1.3.2). Catalysed by low molecular weight phosphotyrosine protein phosphatase: 112054485, 112054487; lysosomal acid phosphatase: 112043177, 112048365, 112058266, 112058268.
  Riboflavin => Reduced riboflavin. Reduced riboflavin + NADP+ <=> Riboflavin + NADPH + H+ (R05707, EC 1.5.1.30). Catalysed by biliverdin reductase / flavin reductase: 112054677.
  FAD => FADH2. FAD + NADPH + H+ <=> FADH2 + NADP+ (R09520, EC 1.5.1.30). Catalysed by biliverdin reductase / flavin reductase: 112054677.
